# Phytohormone action > gibberellin > modification and degradation > gibberellin-A12 hydration enzyme (GAS2)

Organism: Vanilla planifolia
Source: MapMan bin assignment (PLAZA 5.0)

Genes assigned to this bin (1):
- HPP92_027489

Identifier: 11.6.3.3
Parent bin: Phytohormone action > gibberellin > modification and degradation
